# Amino sugar and nucleotide sugar metabolism - Streptococcus milleri
KEGG pathway smie00520
Organism: Streptococcus milleri (Prokaryotes > Bacteria > Bacilli > Streptococcus)
Derived from the reference map by orthology, which does not show that the pathway is active here.
Class: Metabolism > Glycan biosynthesis and metabolism

## UDP-MurNAc biosynthesis, Fru-6P => UDP-MurNAc (module M00995, complete in this genome)
1. D-Fructose 6-phosphate => D-Glucosamine 6-phosphate. L-Glutamine + D-Fructose 6-phosphate <=> L-Glutamate + D-Glucosamine 6-phosphate (R00768, EC 2.6.1.16). Catalysed by glutamine---fructose-6-phosphate transaminase (isomerizing): glmS (NCTC11169_00202).
2. D-Glucosamine 6-phosphate <=> alpha-D-Glucosamine 1-phosphate. alpha-D-Glucosamine 1-phosphate <=> D-Glucosamine 6-phosphate (R02060, EC 5.4.2.10). Catalysed by phosphoglucosamine mutase: glmM (NCTC11169_00688).
3. alpha-D-Glucosamine 1-phosphate => N-Acetyl-alpha-D-glucosamine 1-phosphate. Acetyl-CoA + alpha-D-Glucosamine 1-phosphate <=> CoA + N-Acetyl-alpha-D-glucosamine 1-phosphate (R05332, EC 2.3.1.157). Catalysed by bifunctional UDP-N-acetylglucosamine pyrophosphorylase / glucosamine-1-phosphate N-acetyltransferase: glmU (NCTC11169_00490).
4. N-Acetyl-alpha-D-glucosamine 1-phosphate => UDP-N-acetyl-alpha-D-glucosamine. UTP + N-Acetyl-alpha-D-glucosamine 1-phosphate <=> Diphosphate + UDP-N-acetyl-alpha-D-glucosamine (R00416, EC 2.7.7.23). Catalysed by bifunctional UDP-N-acetylglucosamine pyrophosphorylase / glucosamine-1-phosphate N-acetyltransferase: glmU.
5. UDP-N-acetyl-alpha-D-glucosamine => UDP-N-acetyl-3-(1-carboxyvinyl)-D-glucosamine. Phosphoenolpyruvate + UDP-N-acetyl-alpha-D-glucosamine <=> UDP-N-acetyl-3-(1-carboxyvinyl)-D-glucosamine + Orthophosphate (R00660, EC 2.5.1.7). Catalysed by UDP-N-acetylglucosamine 1-carboxyvinyltransferase: murA1 (NCTC11169_00601), murA (NCTC11169_00819).
6. UDP-N-acetyl-3-(1-carboxyvinyl)-D-glucosamine => UDP-N-acetylmuramate. UDP-N-acetylmuramate + NAD+ <=> UDP-N-acetyl-3-(1-carboxyvinyl)-D-glucosamine + NADH + H+ (R03191, EC 1.3.1.98). Catalysed by UDP-N-acetylmuramate dehydrogenase: murB (NCTC11169_00710). Alternatively: UDP-N-acetylmuramate + NADP+ <=> UDP-N-acetyl-3-(1-carboxyvinyl)-D-glucosamine + NADPH + H+ (R03192, EC 1.3.1.98). Catalysed by UDP-N-acetylmuramate dehydrogenase: murB.

## UDP-Glc biosynthesis, Glc => UDP-Glc (module M00549, complete in this genome)
1. alpha-D-Glucose => alpha-D-Glucose 6-phosphate. ATP + alpha-D-Glucose <=> ADP + alpha-D-Glucose 6-phosphate (R01786, EC 2.7.1.2). Catalysed by glucokinase: glcK (NCTC11169_00974).
2. alpha-D-Glucose 6-phosphate <=> D-Glucose 1-phosphate. D-Glucose 1-phosphate <=> alpha-D-Glucose 6-phosphate (R00959, EC 5.4.2.2). Catalysed by phosphoglucomutase: pgm (NCTC11169_01015), pgcA (NCTC11169_01091).
3. D-Glucose 1-phosphate <=> UDP-glucose. UTP + D-Glucose 1-phosphate <=> Diphosphate + UDP-glucose (R00289, EC 2.7.7.9). Catalysed by UTP--glucose-1-phosphate uridylyltransferase: galU (NCTC11169_01682).

## UDP-Gal biosynthesis, Gal => UDP-Gal (module M00554, complete in this genome)
1. alpha-D-Galactose => alpha-D-Galactose 1-phosphate. ATP + alpha-D-Galactose <=> ADP + alpha-D-Galactose 1-phosphate (R01092, EC 2.7.1.6). Catalysed by galactokinase: galK (NCTC11169_00991).
2. alpha-D-Galactose 1-phosphate <=> UDP-alpha-D-galactose. UDP-glucose + alpha-D-Galactose 1-phosphate <=> D-Glucose 1-phosphate + UDP-alpha-D-galactose (R00955, EC 2.7.7.12). Catalysed by UDPglucose--hexose-1-phosphate uridylyltransferase: NCTC11169_00990.

## UDP-Galf biosynthesis, UDP-Glc => UDP-Galf (module M01004, complete in this genome)
1. UDP-glucose <=> UDP-alpha-D-galactose (R00291, EC 5.1.3.2). Catalysed by UDP-glucose 4-epimerase: galE_1 (NCTC11169_00622), galE1 (NCTC11169_01882).
2. UDP-alpha-D-galactose <=> UDP-alpha-D-galactofuranose (R00505, EC 5.4.99.9). Catalysed by UDP-galactopyranose mutase: glf (NCTC11169_01776).

## Further reactions
- D-Fructose 6-phosphate <=> D-Mannose 6-phosphate. D-Mannose 6-phosphate <=> D-Fructose 6-phosphate (R00772, EC 5.3.1.8). Catalysed by mannose-6-phosphate isomerase: pmi (NCTC11169_01462).
- D-Glucosamine 6-phosphate => D-Fructose 6-phosphate. D-Glucosamine 6-phosphate + H2O <=> D-Fructose 6-phosphate + Ammonia (R00765, EC 3.5.99.6). Catalysed by glucosamine-6-phosphate deaminase: nagB (NCTC11169_00524).
- N-Acetyl-D-mannosamine 6-phosphate <=> N-Acetyl-D-glucosamine 6-phosphate. N-Acetyl-D-glucosamine 6-phosphate <=> N-Acetyl-D-mannosamine 6-phosphate (R02087, EC 5.1.3.9). Catalysed by N-acylglucosamine-6-phosphate 2-epimerase: nanE (NCTC11169_00085).
- N-Acetyl-D-glucosamine 6-phosphate => D-Glucosamine 6-phosphate. N-Acetyl-D-glucosamine 6-phosphate + H2O <=> D-Glucosamine 6-phosphate + Acetate (R02059, EC 3.5.1.25). Catalysed by N-acetylglucosamine-6-phosphate deacetylase: nagA (NCTC11169_00303).
- alpha-D-Glucose 6-phosphate <=> beta-D-Fructose 6-phosphate (R02740, EC 5.3.1.9). Catalysed by glucose-6-phosphate isomerase: gpi (NCTC11169_01713).
- alpha-D-Glucose 6-phosphate <=> D-Fructose 6-phosphate (R13199, EC 5.3.1.9). Catalysed by glucose-6-phosphate isomerase: gpi.
- D-Glucose 1-phosphate <=> ADP-glucose. ATP + D-Glucose 1-phosphate <=> Diphosphate + ADP-glucose (R00948, EC 2.7.7.27). Catalysed by glucose-1-phosphate adenylyltransferase: glgC (NCTC11169_00588), glgD (NCTC11169_00589).
- D-Glucose 1-phosphate => dTDP-glucose. dTTP + D-Glucose 1-phosphate <=> Diphosphate + dTDP-glucose (R02328, EC 2.7.7.24). Catalysed by glucose-1-phosphate thymidylyltransferase: rmlA1 (NCTC11169_00619).
- UDP-L-arabinose <=> UDP-L-arabinofuranose (R09009, EC 5.4.99.9). Catalysed by UDP-galactopyranose mutase: glf.
- D-Mannose => D-Mannose 6-phosphate. Protein N(pi)-phospho-L-histidine + D-Mannose <=> Protein histidine + D-Mannose 6-phosphate (R02630, EC 2.7.1.191). Catalysed by mannose PTS system EIIA component: manX_1 (NCTC11169_00073); mannose PTS system EIIAB component: manX_3 (NCTC11169_00281); mannose PTS system EIIC component: agaC (NCTC11169_00071), manM (NCTC11169_00280); mannose PTS system EIID component: manZ_1 (NCTC11169_00072), manN (NCTC11169_00279).
- D-Fructose => D-Fructose 6-phosphate. ATP + D-Fructose <=> ADP + D-Fructose 6-phosphate (R00760, EC 2.7.1.4). Catalysed by fructokinase: scrK (NCTC11169_01472).
- N-Acetyl-D-galactosamine => N-Acetyl-D-galactosamine 6-phosphate. N-Acetyl-D-galactosamine + Protein N(pi)-phospho-L-histidine <=> N-Acetyl-D-galactosamine 6-phosphate + Protein histidine (R08366, EC 2.7.1.-). Catalysed by N-acetylgalactosamine PTS system EIIA component: manX_2 (NCTC11169_00225).
- D-Galactosamine => D-Galactosamine 6-phosphate. D-Galactosamine + Protein N(pi)-phospho-L-histidine <=> D-Galactosamine 6-phosphate + Protein histidine (R08367, EC 2.7.1.-). Catalysed by N-acetylgalactosamine PTS system EIIA component: manX_2.

## Modules complete in this genome
- UDP-Glc biosynthesis, Glc => UDP-Glc (M00549)
- UDP-Gal biosynthesis, Gal => UDP-Gal (M00554)
- UDP-GlcNAc biosynthesis, prokaryotes, Fru-6P => UDP-GlcNAc (M00909)
- UDP-MurNAc biosynthesis, Fru-6P => UDP-MurNAc (M00995)
- UDP-Galf biosynthesis, UDP-Glc => UDP-Galf (M01004)
